Organism: Colletotrichum simmondsii. Proteins placed by automatic annotation (unreviewed entries).

Member: 2-(3-amino-3-carboxypropyl)histidine synthase (EC 2.5.1.108). Genes: CSIM01_12949 (A0A135TKA1)
  L-histidyl-[translation elongation factor 2] + S-adenosyl-L-methionine = 2-[(3S)-amino-3-carboxypropyl]-L-histidyl-[translation elongation factor 2] + S-methyl-5'-thioadenosine + H(+) [RHEA:36783]
Member: diphthine methyl ester synthase (EC 2.1.1.314). Genes: CSIM01_08063 (A0A135T838)
  2-[(3S)-amino-3-carboxypropyl]-L-histidyl-[translation elongation factor 2] + 4 S-adenosyl-L-methionine = diphthine methyl ester-[translation elongation factor 2] + 4 S-adenosyl-L-homocysteine + 3 H(+) [RHEA:42652]
Member. Genes: CSIM01_04985 (A0A135SKL6)
  [3Fe-4S](1+)-[protein] + Fe(2+)-[Dph3] = [3Fe-4S](0)-[protein] + Fe(3+)-[Dph3] [RHEA:71235]
  2 [3Fe-4S](0)-[protein] + 2 Fe(2+)-[Dph3] + NADH = 2 [4Fe-4S](1+)-[protein] + 2 [Dph3] + NAD(+) + H(+) [RHEA:71239]
Other members. Genes: CSIM01_13576 (A0A135SRR3), CSIM01_11615 (A0A135SU29)

Pathway: peptidyl-diphthamide biosynthesis (protein modification) in Colletotrichum simmondsii.
